Organism: Propionimicrobium lymphophilum ACS-093-V-SCH5. Proteins placed by automatic annotation (unreviewed entries).

Other members. Genes: HMPREF9306_00037 (S2X1V5)

Pathway: glycosylphosphatidylinositol-anchor biosynthesis (glycolipid biosynthesis) in Propionimicrobium lymphophilum ACS-093-V-SCH5.
